Organism: Olea europaea
Source: MapMan bin assignment (PLAZA 5.0)

Genes assigned to this bin (1):
- Oeu024555.1

MapMan bin: Secondary metabolism > phenolics > flavonoid biosynthesis > polyketide/acetate pathway > acetyl-CoA carboxylase (ACC)
Identifier: 9.2.2.1.4
Parent bin: Secondary metabolism > phenolics > flavonoid biosynthesis > polyketide/acetate pathway
